LPS O-antigen biosynthesis in Salmonella enterica subsp. enterica serovar Typhimurium str. SL1344

Class: Bacterial outer membrane biogenesis. Proteins placed by automatic annotation (unreviewed entries).

Member: dTDP-4-dehydrorhamnose reductase (EC 1.1.1.133). Genes: rfbD (SL1344_2073, A0A0H3NIN4)
  dTDP-beta-L-rhamnose + NADP(+) = dTDP-4-dehydro-beta-L-rhamnose + NADPH + H(+) [RHEA:21796]
Member: UDP-N-acetylglucosamine--undecaprenyl-phosphate N-acetylglucosaminephosphotransferase (EC 2.7.8.33). Genes: rfe (SL1344_3877, A0A0H3NHU5)
  di-trans,octa-cis-undecaprenyl phosphate + UDP-N-acetyl-alpha-D-glucosamine = N-acetyl-alpha-D-glucosaminyl-di-trans,octa-cis-undecaprenyl diphosphate + UMP [RHEA:28090]
